Protein biosynthesis > organelle machinery > mitochondrial ribosome > large ribosomal subunit proteome > component mtRPL19
Malus domestica, MapMan bin assignment (PLAZA 5.0)

Identifier: 17.7.1.1.18
Parent bin: Protein biosynthesis > organelle machinery > mitochondrial ribosome > large ribosomal subunit proteome

Genes assigned to this bin (2):
- MD06G1165200
- MD14G1170700
